MapMan bin: Photosynthesis > calvin cycle > transketolase
Species: Daucus carota
Database: MapMan bin assignment (PLAZA 5.0)
Identifier: 1.2.7
Parent bin: Photosynthesis > calvin cycle

Genes assigned to this bin (3):
- DCAR_006424
- DCAR_008552
- DCAR_020201
